ecModel (Yeast-Species-GEMs, ec_Dekkera_bruxellensis_GEM): C5-Branched dibasic acid metabolism
Organism: Brettanomyces bruxellensis
7 reactions and 3 genes.

- 2-oxobutanoate + H+ + pyruvate → pmet_r_0016 in the mitochondrion. 2-aceto-2-hydroxybutanoate synthase (arm), encoded by (A0A3F2XZB1_DEKBR and A0A3F2Y878_DEKBR) or A0A3F2Y878_DEKBR.
- pmet_r_0016 [mitochondrion] + 2.2957e-06 prot_A0A3F2XZB1 [cytoplasm] + 2.2957e-06 prot_A0A3F2Y878 [cytoplasm] → (S)-2-acetyl-2-hydroxybutanoate [mitochondrion] + CO2 [mitochondrion]. 2-aceto-2-hydroxybutanoate synthase (No1), encoded by A0A3F2XZB1_DEKBR and A0A3F2Y878_DEKBR.
- pmet_r_0016 [mitochondrion] + 2.2957e-06 prot_A0A3F2Y878 [cytoplasm] → (S)-2-acetyl-2-hydroxybutanoate [mitochondrion] + CO2 [mitochondrion]. 2-aceto-2-hydroxybutanoate synthase (No2), encoded by A0A3F2Y878_DEKBR.
- (2R,3S)-3-isopropylmalate + NAD + 6.9444e-06 prot_A0A3F2XX05 → (2S)-2-isopropyl-3-oxosuccinate + H+ + NADH in the cytoplasm. 3-isopropylmalate dehydrogenase (No1), encoded by A0A3F2XX05_DEKBR.
- H+ + 2 pyruvate → pmet_r_0097 in the mitochondrion. acetolactate synthase (arm), encoded by (A0A3F2XZB1_DEKBR and A0A3F2Y878_DEKBR) or A0A3F2Y878_DEKBR.
- 4.5914e-06 prot_A0A3F2XZB1 [cytoplasm] + 4.5914e-06 prot_A0A3F2Y878 [cytoplasm] + pmet_r_0097 [mitochondrion] → 2-acetyllactic acid [mitochondrion] + CO2 [mitochondrion]. acetolactate synthase (No1), encoded by A0A3F2XZB1_DEKBR and A0A3F2Y878_DEKBR.
- 4.5914e-06 prot_A0A3F2Y878 [cytoplasm] + pmet_r_0097 [mitochondrion] → 2-acetyllactic acid [mitochondrion] + CO2 [mitochondrion]. acetolactate synthase (No2), encoded by A0A3F2Y878_DEKBR.

Genes: A0A3F2XZB1_DEKBR, A0A3F2Y878_DEKBR, A0A3F2XX05_DEKBR